Organism: Lactuca sativa
Source: MapMan bin assignment (PLAZA 5.0)

Adenylate kinase (10):
Lsat_1_v5_gn_1_9700, Lsat_1_v5_gn_2_109940, Lsat_1_v5_gn_3_29621, Lsat_1_v5_gn_4_185320, Lsat_1_v5_gn_4_76541, Lsat_1_v5_gn_5_13541, Lsat_1_v5_gn_5_90580, Lsat_1_v5_gn_6_29561, Lsat_1_v5_gn_8_149620, Lsat_1_v5_gn_9_66521

Guanylate kinase (4):
Lsat_1_v5_gn_8_20540, Lsat_1_v5_gn_8_79880, Lsat_1_v5_gn_9_27260, Lsat_1_v5_gn_9_27300

MapMan bin: Nucleotide metabolism > purines > phosphotransfers
Identifier: 6.1.4
Parent bin: Nucleotide metabolism > purines
Child terms with annotated genes: Nucleotide metabolism > purines > phosphotransfers > adenylate kinase (10); Nucleotide metabolism > purines > phosphotransfers > guanylate kinase (4)
